Formation and hydrolysis of cholesterol esters in Homo sapiens (part 2 of 2)
Subsystem of ecHumanGEM (ecModels, model), a genome-scale metabolic model of Homo sapiens. It holds 298 reactions and 3 genes.

135. (No1)
   cholesterol-ester-5,8,11-eico [endoplasmic reticulum] + H2O [endoplasmic reticulum] + 4.2735e-07 prot_P38571 [cytosol] -> cholesterol [endoplasmic reticulum] + H+ [endoplasmic reticulum] + mead acid [endoplasmic reticulum]
   Genes: LIPA

136. (arm)
   cholesterol + heneicosanoyl-CoA -> pmet_HMR_3652  (endoplasmic reticulum)
   Genes: SOAT1 or SOAT2

137. (No1)
   1.4172e-07 prot_P35610 [cytosol] + pmet_HMR_3652 [endoplasmic reticulum] -> cholesterol-ester-heneico [endoplasmic reticulum] + CoA [endoplasmic reticulum]
   Genes: SOAT1

138. (No1)
   cholesterol-ester-heneico [endoplasmic reticulum] + H2O [endoplasmic reticulum] + 4.2735e-07 prot_P38571 [cytosol] -> cholesterol [endoplasmic reticulum] + H+ [endoplasmic reticulum] + henicosanoic acid [endoplasmic reticulum]
   Genes: LIPA

139. (arm)
   cholesterol + docosanoyl-CoA -> pmet_HMR_3653  (endoplasmic reticulum)
   Genes: SOAT1 or SOAT2

140. (No1)
   1.4172e-07 prot_P35610 [cytosol] + pmet_HMR_3653 [endoplasmic reticulum] -> cholesterol-ester-docosa [endoplasmic reticulum] + CoA [endoplasmic reticulum]
   Genes: SOAT1

141. (No1)
   cholesterol-ester-docosa [endoplasmic reticulum] + H2O [endoplasmic reticulum] + 4.2735e-07 prot_P38571 [cytosol] -> behenic acid [endoplasmic reticulum] + cholesterol [endoplasmic reticulum] + H+ [endoplasmic reticulum]
   Genes: LIPA

142. (arm)
   (13Z)-docosenoyl-CoA + cholesterol -> pmet_HMR_3654  (endoplasmic reticulum)
   Genes: SOAT1 or SOAT2

143. (No1)
   1.4172e-07 prot_P35610 [cytosol] + pmet_HMR_3654 [endoplasmic reticulum] -> cholesterol-ester-13-docose [endoplasmic reticulum] + CoA [endoplasmic reticulum]
   Genes: SOAT1

144. (No1)
   cholesterol-ester-13-docose [endoplasmic reticulum] + H2O [endoplasmic reticulum] + 4.2735e-07 prot_P38571 [cytosol] -> cholesterol [endoplasmic reticulum] + cis-erucic acid [endoplasmic reticulum] + H+ [endoplasmic reticulum]
   Genes: LIPA

145. (arm)
   (11Z)-docosenoyl-CoA + cholesterol -> pmet_HMR_3655  (endoplasmic reticulum)
   Genes: SOAT1 or SOAT2

146. (No1)
   1.4172e-07 prot_P35610 [cytosol] + pmet_HMR_3655 [endoplasmic reticulum] -> cholesterol-ester-11-docose [endoplasmic reticulum] + CoA [endoplasmic reticulum]
   Genes: SOAT1

147. (No1)
   cholesterol-ester-11-docose [endoplasmic reticulum] + H2O [endoplasmic reticulum] + 4.2735e-07 prot_P38571 [cytosol] -> cholesterol [endoplasmic reticulum] + cis-cetoleic acid [endoplasmic reticulum] + H+ [endoplasmic reticulum]
   Genes: LIPA

148. (arm)
   cholesterol + tricosanoyl-CoA -> pmet_HMR_3656  (endoplasmic reticulum)
   Genes: SOAT1 or SOAT2

149. (No1)
   1.4172e-07 prot_P35610 [cytosol] + pmet_HMR_3656 [endoplasmic reticulum] -> cholesterol-ester-trico [endoplasmic reticulum] + CoA [endoplasmic reticulum]
   Genes: SOAT1

150. (No1)
   cholesterol-ester-trico [endoplasmic reticulum] + H2O [endoplasmic reticulum] + 4.2735e-07 prot_P38571 [cytosol] -> cholesterol [endoplasmic reticulum] + H+ [endoplasmic reticulum] + tricosanoic acid [endoplasmic reticulum]
   Genes: LIPA

151. (arm)
   cholesterol + tetracosanoyl-CoA -> pmet_HMR_3657  (endoplasmic reticulum)
   Genes: SOAT1 or SOAT2

152. (No1)
   1.4172e-07 prot_P35610 [cytosol] + pmet_HMR_3657 [endoplasmic reticulum] -> cholesterol-ester-tetraco [endoplasmic reticulum] + CoA [endoplasmic reticulum]
   Genes: SOAT1

153. (No1)
   cholesterol-ester-tetraco [endoplasmic reticulum] + H2O [endoplasmic reticulum] + 4.2735e-07 prot_P38571 [cytosol] -> cholesterol [endoplasmic reticulum] + H+ [endoplasmic reticulum] + lignocerate [endoplasmic reticulum]
   Genes: LIPA

154. (arm)
   (15Z)-tetracosenoyl-CoA + cholesterol -> pmet_HMR_3658  (endoplasmic reticulum)
   Genes: SOAT1 or SOAT2

155. (No1)
   1.4172e-07 prot_P35610 [cytosol] + pmet_HMR_3658 [endoplasmic reticulum] -> cholesterol-ester-15-tetra [endoplasmic reticulum] + CoA [endoplasmic reticulum]
   Genes: SOAT1

156. (No1)
   cholesterol-ester-15-tetra [endoplasmic reticulum] + H2O [endoplasmic reticulum] + 4.2735e-07 prot_P38571 [cytosol] -> cholesterol [endoplasmic reticulum] + H+ [endoplasmic reticulum] + nervonic acid [endoplasmic reticulum]
   Genes: LIPA

157. (arm)
   cholesterol + hexacosanoyl-CoA -> pmet_HMR_3659  (endoplasmic reticulum)
   Genes: SOAT1 or SOAT2

158. (No1)
   1.4172e-07 prot_P35610 [cytosol] + pmet_HMR_3659 [endoplasmic reticulum] -> cholesterol-ester-hexacosa [endoplasmic reticulum] + CoA [endoplasmic reticulum]
   Genes: SOAT1

159. (No1)
   cholesterol-ester-hexacosa [endoplasmic reticulum] + H2O [endoplasmic reticulum] + 4.2735e-07 prot_P38571 [cytosol] -> cerotic acid [endoplasmic reticulum] + cholesterol [endoplasmic reticulum] + H+ [endoplasmic reticulum]
   Genes: LIPA

160. (arm)
   cholesterol + hexacosenoyl-CoA -> pmet_HMR_3660  (endoplasmic reticulum)
   Genes: SOAT1 or SOAT2

161. (No1)
   1.4172e-07 prot_P35610 [cytosol] + pmet_HMR_3660 [endoplasmic reticulum] -> cholesterol-ester-hexecose [endoplasmic reticulum] + CoA [endoplasmic reticulum]
   Genes: SOAT1

162. (No1)
   cholesterol-ester-hexecose [endoplasmic reticulum] + H2O [endoplasmic reticulum] + 4.2735e-07 prot_P38571 [cytosol] -> cholesterol [endoplasmic reticulum] + H+ [endoplasmic reticulum] + ximenic acid [endoplasmic reticulum]
   Genes: LIPA

163. (arm)
   cholesterol + linolenoyl-CoA -> pmet_HMR_3661  (endoplasmic reticulum)
   Genes: SOAT1 or SOAT2

164. (No1)
   1.4172e-07 prot_P35610 [cytosol] + pmet_HMR_3661 [endoplasmic reticulum] -> cholesterol-ester-linolen [endoplasmic reticulum] + CoA [endoplasmic reticulum]
   Genes: SOAT1

165. (No1)
   cholesterol-ester-linolen [endoplasmic reticulum] + H2O [endoplasmic reticulum] + 4.2735e-07 prot_P38571 [cytosol] -> cholesterol [endoplasmic reticulum] + H+ [endoplasmic reticulum] + linolenate [endoplasmic reticulum]
   Genes: LIPA

166. (arm)
   (6Z,9Z,12Z,15Z)-octadecatetraenoyl-CoA + cholesterol -> pmet_HMR_3662  (endoplasmic reticulum)
   Genes: SOAT1 or SOAT2

167. (No1)
   1.4172e-07 prot_P35610 [cytosol] + pmet_HMR_3662 [endoplasmic reticulum] -> cholesterol-ester-6,9,12,15-octa [endoplasmic reticulum] + CoA [endoplasmic reticulum]
   Genes: SOAT1

168. (No1)
   cholesterol-ester-6,9,12,15-octa [endoplasmic reticulum] + H2O [endoplasmic reticulum] + 4.2735e-07 prot_P38571 [cytosol] -> cholesterol [endoplasmic reticulum] + H+ [endoplasmic reticulum] + stearidonic acid [endoplasmic reticulum]
   Genes: LIPA

169. (arm)
   (8Z,11Z,14Z,17Z)-eicosatetraenoyl-CoA + cholesterol -> pmet_HMR_3663  (endoplasmic reticulum)
   Genes: SOAT1 or SOAT2

170. (No1)
   1.4172e-07 prot_P35610 [cytosol] + pmet_HMR_3663 [endoplasmic reticulum] -> cholesterol-ester-8,11,14,17-eico [endoplasmic reticulum] + CoA [endoplasmic reticulum]
   Genes: SOAT1

171. (No1)
   cholesterol-ester-8,11,14,17-eico [endoplasmic reticulum] + H2O [endoplasmic reticulum] + 4.2735e-07 prot_P38571 [cytosol] -> cholesterol [endoplasmic reticulum] + H+ [endoplasmic reticulum] + omega-3-arachidonic acid [endoplasmic reticulum]
   Genes: LIPA

172. (arm)
   (5Z,8Z,11Z,14Z,17Z)-eicosapentaenoyl-CoA + cholesterol -> pmet_HMR_3664  (endoplasmic reticulum)
   Genes: SOAT1 or SOAT2

173. (No1)
   1.4172e-07 prot_P35610 [cytosol] + pmet_HMR_3664 [endoplasmic reticulum] -> cholesterol-ester-5,8,11,14,17-eico [endoplasmic reticulum] + CoA [endoplasmic reticulum]
   Genes: SOAT1

174. (No1)
   cholesterol-ester-5,8,11,14,17-eico [endoplasmic reticulum] + H2O [endoplasmic reticulum] + 4.2735e-07 prot_P38571 [cytosol] -> cholesterol [endoplasmic reticulum] + EPA [endoplasmic reticulum] + H+ [endoplasmic reticulum]
   Genes: LIPA

175. (arm)
   (7Z,10Z,13Z,16Z,19Z)-docosapentaenoyl-CoA + cholesterol -> pmet_HMR_3665  (endoplasmic reticulum)
   Genes: SOAT1 or SOAT2

176. (No1)
   1.4172e-07 prot_P35610 [cytosol] + pmet_HMR_3665 [endoplasmic reticulum] -> cholesterol-ester-7,10,13,16,19-docosa [endoplasmic reticulum] + CoA [endoplasmic reticulum]
   Genes: SOAT1

177. (No1)
   cholesterol-ester-7,10,13,16,19-docosa [endoplasmic reticulum] + H2O [endoplasmic reticulum] + 4.2735e-07 prot_P38571 [cytosol] -> cholesterol [endoplasmic reticulum] + DPA [endoplasmic reticulum] + H+ [endoplasmic reticulum]
   Genes: LIPA

178. (arm)
   (9Z,12Z,15Z,18Z,21Z)-tetracosapentaenoyl-CoA + cholesterol -> pmet_HMR_3666  (endoplasmic reticulum)
   Genes: SOAT1 or SOAT2

179. (No1)
   1.4172e-07 prot_P35610 [cytosol] + pmet_HMR_3666 [endoplasmic reticulum] -> cholesterol-ester-9,12,15,18,21-tetra [endoplasmic reticulum] + CoA [endoplasmic reticulum]
   Genes: SOAT1

180. (No1)
   cholesterol-ester-9,12,15,18,21-tetra [endoplasmic reticulum] + H2O [endoplasmic reticulum] + 4.2735e-07 prot_P38571 [cytosol] -> (9Z,12Z,15Z,18Z,21Z)-TPA [endoplasmic reticulum] + cholesterol [endoplasmic reticulum] + H+ [endoplasmic reticulum]
   Genes: LIPA

181. (arm)
   (6Z,9Z,12Z,15Z,18Z,21Z)-tetracosahexaenoyl-CoA + cholesterol -> pmet_HMR_3667  (endoplasmic reticulum)
   Genes: SOAT1 or SOAT2

182. (No1)
   1.4172e-07 prot_P35610 [cytosol] + pmet_HMR_3667 [endoplasmic reticulum] -> cholesterol-ester-6,9,12,15,18,21-tetra [endoplasmic reticulum] + CoA [endoplasmic reticulum]
   Genes: SOAT1

183. (No1)
   cholesterol-ester-6,9,12,15,18,21-tetra [endoplasmic reticulum] + H2O [endoplasmic reticulum] + 4.2735e-07 prot_P38571 [cytosol] -> (6Z,9Z,12Z,15Z,18Z,21Z)-THA [endoplasmic reticulum] + cholesterol [endoplasmic reticulum] + H+ [endoplasmic reticulum]
   Genes: LIPA

184. (arm)
   (4Z,7Z,10Z,13Z,16Z,19Z)-docosahexaenoyl-CoA + cholesterol -> pmet_HMR_3668  (endoplasmic reticulum)
   Genes: SOAT1 or SOAT2

185. (No1)
   1.4172e-07 prot_P35610 [cytosol] + pmet_HMR_3668 [endoplasmic reticulum] -> cholesterol-ester-4,7,10,13,16,19-doco [endoplasmic reticulum] + CoA [endoplasmic reticulum]
   Genes: SOAT1

186. (No1)
   cholesterol-ester-4,7,10,13,16,19-doco [endoplasmic reticulum] + H2O [endoplasmic reticulum] + 4.2735e-07 prot_P38571 [cytosol] -> cholesterol [endoplasmic reticulum] + DHA [endoplasmic reticulum] + H+ [endoplasmic reticulum]
   Genes: LIPA

187. (arm)
   (11Z,14Z,17Z)-eicosatrienoyl-CoA + cholesterol -> pmet_HMR_3669  (endoplasmic reticulum)
   Genes: SOAT1 or SOAT2

188. (No1)
   1.4172e-07 prot_P35610 [cytosol] + pmet_HMR_3669 [endoplasmic reticulum] -> cholesterol-ester-11,14,17-eico [endoplasmic reticulum] + CoA [endoplasmic reticulum]
   Genes: SOAT1

189. (No1)
   cholesterol-ester-11,14,17-eico [endoplasmic reticulum] + H2O [endoplasmic reticulum] + 4.2735e-07 prot_P38571 [cytosol] -> (11Z,14Z,17Z)-eicosatrienoic acid [endoplasmic reticulum] + cholesterol [endoplasmic reticulum] + H+ [endoplasmic reticulum]
   Genes: LIPA

190. (arm)
   13,16,19-docosatrienoyl-CoA + cholesterol -> pmet_HMR_3670  (endoplasmic reticulum)
   Genes: SOAT1 or SOAT2

191. (No1)
   1.4172e-07 prot_P35610 [cytosol] + pmet_HMR_3670 [endoplasmic reticulum] -> cholesterol-ester-13,16,19-doco [endoplasmic reticulum] + CoA [endoplasmic reticulum]
   Genes: SOAT1

192. (No1)
   cholesterol-ester-13,16,19-doco [endoplasmic reticulum] + H2O [endoplasmic reticulum] + 4.2735e-07 prot_P38571 [cytosol] -> 13,16,19-docosatrienoic acid [endoplasmic reticulum] + cholesterol [endoplasmic reticulum] + H+ [endoplasmic reticulum]
   Genes: LIPA

193. (arm)
   10,13,16,19-docosatetraenoyl-CoA + cholesterol -> pmet_HMR_3671  (endoplasmic reticulum)
   Genes: SOAT1 or SOAT2

194. (No1)
   1.4172e-07 prot_P35610 [cytosol] + pmet_HMR_3671 [endoplasmic reticulum] -> cholesterol-ester-10,13,16,19-docosa [endoplasmic reticulum] + CoA [endoplasmic reticulum]
   Genes: SOAT1

195. (No2)
   1.4172e-07 prot_O75908 [cytosol] + pmet_HMR_3671 [endoplasmic reticulum] -> cholesterol-ester-10,13,16,19-docosa [endoplasmic reticulum] + CoA [endoplasmic reticulum]
   Genes: SOAT2

196. (arm)
   12,15,18,21-tetracosatetraenoyl-CoA + cholesterol -> pmet_HMR_3672  (endoplasmic reticulum)
   Genes: SOAT1 or SOAT2

197. (No1)
   1.4172e-07 prot_P35610 [cytosol] + pmet_HMR_3672 [endoplasmic reticulum] -> cholesterol-ester-12,15,18,21-tetracosa [endoplasmic reticulum] + CoA [endoplasmic reticulum]
   Genes: SOAT1

198. (No1)
   cholesterol-ester-12,15,18,21-tetracosa [endoplasmic reticulum] + H2O [endoplasmic reticulum] + 4.2735e-07 prot_P38571 [cytosol] -> 12,15,18,21-tetracosatetraenoic acid [endoplasmic reticulum] + cholesterol [endoplasmic reticulum] + H+ [endoplasmic reticulum]
   Genes: LIPA

199. (arm)
   cholesterol + linoleoyl-CoA -> pmet_HMR_3673  (endoplasmic reticulum)
   Genes: SOAT1 or SOAT2

200. (No1)
   1.4172e-07 prot_P35610 [cytosol] + pmet_HMR_3673 [endoplasmic reticulum] -> cholesterol-ester-lin [endoplasmic reticulum] + CoA [endoplasmic reticulum]
   Genes: SOAT1

201. (No1)
   cholesterol-ester-lin [endoplasmic reticulum] + H2O [endoplasmic reticulum] + 4.2735e-07 prot_P38571 [cytosol] -> cholesterol [endoplasmic reticulum] + H+ [endoplasmic reticulum] + linoleate [endoplasmic reticulum]
   Genes: LIPA

202. (arm)
   cholesterol + gamma-linolenoyl-CoA -> pmet_HMR_3674  (endoplasmic reticulum)
   Genes: SOAT1 or SOAT2

203. (No1)
   1.4172e-07 prot_P35610 [cytosol] + pmet_HMR_3674 [endoplasmic reticulum] -> cholesterol-ester-gamma-lin [endoplasmic reticulum] + CoA [endoplasmic reticulum]
   Genes: SOAT1

204. (No1)
   cholesterol-ester-gamma-lin [endoplasmic reticulum] + H2O [endoplasmic reticulum] + 4.2735e-07 prot_P38571 [cytosol] -> cholesterol [endoplasmic reticulum] + gamma-linolenate [endoplasmic reticulum] + H+ [endoplasmic reticulum]
   Genes: LIPA

205. (arm)
   cholesterol + dihomo-gamma-linolenoyl-CoA -> pmet_HMR_3675  (endoplasmic reticulum)
   Genes: SOAT1 or SOAT2

206. (No1)
   1.4172e-07 prot_P35610 [cytosol] + pmet_HMR_3675 [endoplasmic reticulum] -> cholesterol-ester-dihomo-gamma [endoplasmic reticulum] + CoA [endoplasmic reticulum]
   Genes: SOAT1

207. (No1)
   cholesterol-ester-dihomo-gamma [endoplasmic reticulum] + H2O [endoplasmic reticulum] + 4.2735e-07 prot_P38571 [cytosol] -> cholesterol [endoplasmic reticulum] + dihomo-gamma-linolenate [endoplasmic reticulum] + H+ [endoplasmic reticulum]
   Genes: LIPA

208. (arm)
   arachidonyl-CoA + cholesterol -> pmet_HMR_3676  (endoplasmic reticulum)
   Genes: SOAT1 or SOAT2

209. (No1)
   1.4172e-07 prot_P35610 [cytosol] + pmet_HMR_3676 [endoplasmic reticulum] -> cholesterol-ester-arach [endoplasmic reticulum] + CoA [endoplasmic reticulum]
   Genes: SOAT1

210. (No1)
   cholesterol-ester-arach [endoplasmic reticulum] + H2O [endoplasmic reticulum] + 4.2735e-07 prot_P38571 [cytosol] -> arachidonate [endoplasmic reticulum] + cholesterol [endoplasmic reticulum] + H+ [endoplasmic reticulum]
   Genes: LIPA

211. (arm)
   (7Z,10Z,13Z,16Z)-docosatetraenoyl-CoA + cholesterol -> pmet_HMR_3677  (endoplasmic reticulum)
   Genes: SOAT1 or SOAT2

212. (No1)
   1.4172e-07 prot_P35610 [cytosol] + pmet_HMR_3677 [endoplasmic reticulum] -> cholesterol-ester-7,10,13,16-docosa [endoplasmic reticulum] + CoA [endoplasmic reticulum]
   Genes: SOAT1

213. (No1)
   cholesterol-ester-7,10,13,16-docosa [endoplasmic reticulum] + H2O [endoplasmic reticulum] + 4.2735e-07 prot_P38571 [cytosol] -> adrenic acid [endoplasmic reticulum] + cholesterol [endoplasmic reticulum] + H+ [endoplasmic reticulum]
   Genes: LIPA

214. (arm)
   (9Z,12Z,15Z,18Z)-tetracosatetraenoyl-CoA + cholesterol -> pmet_HMR_3678  (endoplasmic reticulum)
   Genes: SOAT1 or SOAT2

215. (No1)
   1.4172e-07 prot_P35610 [cytosol] + pmet_HMR_3678 [endoplasmic reticulum] -> cholesterol-ester-9,12,15,18-tetraco [endoplasmic reticulum] + CoA [endoplasmic reticulum]
   Genes: SOAT1

216. (No1)
   cholesterol-ester-9,12,15,18-tetraco [endoplasmic reticulum] + H2O [endoplasmic reticulum] + 4.2735e-07 prot_P38571 [cytosol] -> (9Z,12Z,15Z,18Z)-TTA [endoplasmic reticulum] + cholesterol [endoplasmic reticulum] + H+ [endoplasmic reticulum]
   Genes: LIPA

217. (arm)
   (6Z,9Z,12Z,15Z,18Z)-tetracosapentaenoyl-CoA + cholesterol -> pmet_HMR_3679  (endoplasmic reticulum)
   Genes: SOAT1 or SOAT2

218. (No1)
   1.4172e-07 prot_P35610 [cytosol] + pmet_HMR_3679 [endoplasmic reticulum] -> cholesterol-ester-6,9,12,15,18-tetraco [endoplasmic reticulum] + CoA [endoplasmic reticulum]
   Genes: SOAT1

219. (No1)
   cholesterol-ester-6,9,12,15,18-tetraco [endoplasmic reticulum] + H2O [endoplasmic reticulum] + 4.2735e-07 prot_P38571 [cytosol] -> (6Z,9Z,12Z,15Z,18Z)-TPA [endoplasmic reticulum] + cholesterol [endoplasmic reticulum] + H+ [endoplasmic reticulum]
   Genes: LIPA

220. (arm)
   (4Z,7Z,10Z,13Z,16Z)-docosapentaenoyl-CoA + cholesterol -> pmet_HMR_3680  (endoplasmic reticulum)
   Genes: SOAT1 or SOAT2

221. (No1)
   1.4172e-07 prot_P35610 [cytosol] + pmet_HMR_3680 [endoplasmic reticulum] -> cholesterol-ester-4,7,10,13,16-docosa [endoplasmic reticulum] + CoA [endoplasmic reticulum]
   Genes: SOAT1

222. (No1)
   cholesterol-ester-4,7,10,13,16-docosa [endoplasmic reticulum] + H2O [endoplasmic reticulum] + 4.2735e-07 prot_P38571 [cytosol] -> (4Z,7Z,10Z,13Z,16Z)-DPA [endoplasmic reticulum] + cholesterol [endoplasmic reticulum] + H+ [endoplasmic reticulum]
   Genes: LIPA

223. (arm)
   (11Z,14Z)-eicosadienoyl-CoA + cholesterol -> pmet_HMR_3681  (endoplasmic reticulum)
   Genes: SOAT1 or SOAT2

224. (No1)
   1.4172e-07 prot_P35610 [cytosol] + pmet_HMR_3681 [endoplasmic reticulum] -> cholesterol-ester-11,14-eicosa [endoplasmic reticulum] + CoA [endoplasmic reticulum]
   Genes: SOAT1

225. (No1)
   cholesterol-ester-11,14-eicosa [endoplasmic reticulum] + H2O [endoplasmic reticulum] + 4.2735e-07 prot_P38571 [cytosol] -> (11Z,14Z)-eicosadienoic acid [endoplasmic reticulum] + cholesterol [endoplasmic reticulum] + H+ [endoplasmic reticulum]
   Genes: LIPA

226. (arm)
   (13Z,16Z)-docosadienoyl-CoA + cholesterol -> pmet_HMR_3682  (endoplasmic reticulum)
   Genes: SOAT1 or SOAT2

227. (No1)
   1.4172e-07 prot_P35610 [cytosol] + pmet_HMR_3682 [endoplasmic reticulum] -> cholesterol-ester-13,16-docosa [endoplasmic reticulum] + CoA [endoplasmic reticulum]
   Genes: SOAT1

228. (No1)
   cholesterol-ester-13,16-docosa [endoplasmic reticulum] + H2O [endoplasmic reticulum] + 4.2735e-07 prot_P38571 [cytosol] -> (13Z,16Z)-docosadienoic acid [endoplasmic reticulum] + cholesterol [endoplasmic reticulum] + H+ [endoplasmic reticulum]
   Genes: LIPA

229. (arm)
   10,13,16-docosatrienoyl-CoA + cholesterol -> pmet_HMR_3683  (endoplasmic reticulum)
   Genes: SOAT1 or SOAT2

230. (No1)
   1.4172e-07 prot_P35610 [cytosol] + pmet_HMR_3683 [endoplasmic reticulum] -> cholesterol-ester-10,13,16-docosa [endoplasmic reticulum] + CoA [endoplasmic reticulum]
   Genes: SOAT1

231. (No1)
   cholesterol-ester-10,13,16-docosa [endoplasmic reticulum] + H2O [endoplasmic reticulum] + 4.2735e-07 prot_P38571 [cytosol] -> 10,13,16-docosatriynoic acid [endoplasmic reticulum] + cholesterol [endoplasmic reticulum] + H+ [endoplasmic reticulum]
   Genes: LIPA

232. (No2)
   1.4172e-07 prot_O75908 [cytosol] + pmet_HMR_3683 [endoplasmic reticulum] -> cholesterol-ester-10,13,16-docosa [endoplasmic reticulum] + CoA [endoplasmic reticulum]
   Genes: SOAT2

233. (No2)
   1.4172e-07 prot_O75908 [cytosol] + pmet_HMR_3682 [endoplasmic reticulum] -> cholesterol-ester-13,16-docosa [endoplasmic reticulum] + CoA [endoplasmic reticulum]
   Genes: SOAT2

234. (No2)
   1.4172e-07 prot_O75908 [cytosol] + pmet_HMR_3681 [endoplasmic reticulum] -> cholesterol-ester-11,14-eicosa [endoplasmic reticulum] + CoA [endoplasmic reticulum]
   Genes: SOAT2

235. (No2)
   1.4172e-07 prot_O75908 [cytosol] + pmet_HMR_3680 [endoplasmic reticulum] -> cholesterol-ester-4,7,10,13,16-docosa [endoplasmic reticulum] + CoA [endoplasmic reticulum]
   Genes: SOAT2

236. (No2)
   1.4172e-07 prot_O75908 [cytosol] + pmet_HMR_3679 [endoplasmic reticulum] -> cholesterol-ester-6,9,12,15,18-tetraco [endoplasmic reticulum] + CoA [endoplasmic reticulum]
   Genes: SOAT2

237. (No2)
   1.4172e-07 prot_O75908 [cytosol] + pmet_HMR_3678 [endoplasmic reticulum] -> cholesterol-ester-9,12,15,18-tetraco [endoplasmic reticulum] + CoA [endoplasmic reticulum]
   Genes: SOAT2

238. (No2)
   1.4172e-07 prot_O75908 [cytosol] + pmet_HMR_3677 [endoplasmic reticulum] -> cholesterol-ester-7,10,13,16-docosa [endoplasmic reticulum] + CoA [endoplasmic reticulum]
   Genes: SOAT2

239. (No2)
   1.4172e-07 prot_O75908 [cytosol] + pmet_HMR_3676 [endoplasmic reticulum] -> cholesterol-ester-arach [endoplasmic reticulum] + CoA [endoplasmic reticulum]
   Genes: SOAT2

240. (No2)
   1.4172e-07 prot_O75908 [cytosol] + pmet_HMR_3675 [endoplasmic reticulum] -> cholesterol-ester-dihomo-gamma [endoplasmic reticulum] + CoA [endoplasmic reticulum]
   Genes: SOAT2

241. (No2)
   1.4172e-07 prot_O75908 [cytosol] + pmet_HMR_3674 [endoplasmic reticulum] -> cholesterol-ester-gamma-lin [endoplasmic reticulum] + CoA [endoplasmic reticulum]
   Genes: SOAT2

242. (No2)
   1.4172e-07 prot_O75908 [cytosol] + pmet_HMR_3673 [endoplasmic reticulum] -> cholesterol-ester-lin [endoplasmic reticulum] + CoA [endoplasmic reticulum]
   Genes: SOAT2

243. (No2)
   1.4172e-07 prot_O75908 [cytosol] + pmet_HMR_3672 [endoplasmic reticulum] -> cholesterol-ester-12,15,18,21-tetracosa [endoplasmic reticulum] + CoA [endoplasmic reticulum]
   Genes: SOAT2

244. (No2)
   1.4172e-07 prot_O75908 [cytosol] + pmet_HMR_3670 [endoplasmic reticulum] -> cholesterol-ester-13,16,19-doco [endoplasmic reticulum] + CoA [endoplasmic reticulum]
   Genes: SOAT2

245. (No2)
   1.4172e-07 prot_O75908 [cytosol] + pmet_HMR_3669 [endoplasmic reticulum] -> cholesterol-ester-11,14,17-eico [endoplasmic reticulum] + CoA [endoplasmic reticulum]
   Genes: SOAT2

246. (No2)
   1.4172e-07 prot_O75908 [cytosol] + pmet_HMR_3668 [endoplasmic reticulum] -> cholesterol-ester-4,7,10,13,16,19-doco [endoplasmic reticulum] + CoA [endoplasmic reticulum]
   Genes: SOAT2

247. (No2)
   1.4172e-07 prot_O75908 [cytosol] + pmet_HMR_3667 [endoplasmic reticulum] -> cholesterol-ester-6,9,12,15,18,21-tetra [endoplasmic reticulum] + CoA [endoplasmic reticulum]
   Genes: SOAT2

248. (No2)
   1.4172e-07 prot_O75908 [cytosol] + pmet_HMR_3666 [endoplasmic reticulum] -> cholesterol-ester-9,12,15,18,21-tetra [endoplasmic reticulum] + CoA [endoplasmic reticulum]
   Genes: SOAT2

249. (No2)
   1.4172e-07 prot_O75908 [cytosol] + pmet_HMR_3665 [endoplasmic reticulum] -> cholesterol-ester-7,10,13,16,19-docosa [endoplasmic reticulum] + CoA [endoplasmic reticulum]
   Genes: SOAT2

250. (No2)
   1.4172e-07 prot_O75908 [cytosol] + pmet_HMR_3664 [endoplasmic reticulum] -> cholesterol-ester-5,8,11,14,17-eico [endoplasmic reticulum] + CoA [endoplasmic reticulum]
   Genes: SOAT2

251. (No2)
   1.4172e-07 prot_O75908 [cytosol] + pmet_HMR_3663 [endoplasmic reticulum] -> cholesterol-ester-8,11,14,17-eico [endoplasmic reticulum] + CoA [endoplasmic reticulum]
   Genes: SOAT2

252. (No2)
   1.4172e-07 prot_O75908 [cytosol] + pmet_HMR_3662 [endoplasmic reticulum] -> cholesterol-ester-6,9,12,15-octa [endoplasmic reticulum] + CoA [endoplasmic reticulum]
   Genes: SOAT2

253. (No2)
   1.4172e-07 prot_O75908 [cytosol] + pmet_HMR_3661 [endoplasmic reticulum] -> cholesterol-ester-linolen [endoplasmic reticulum] + CoA [endoplasmic reticulum]
   Genes: SOAT2

254. (No2)
   1.4172e-07 prot_O75908 [cytosol] + pmet_HMR_3660 [endoplasmic reticulum] -> cholesterol-ester-hexecose [endoplasmic reticulum] + CoA [endoplasmic reticulum]
   Genes: SOAT2

255. (No2)
   1.4172e-07 prot_O75908 [cytosol] + pmet_HMR_3659 [endoplasmic reticulum] -> cholesterol-ester-hexacosa [endoplasmic reticulum] + CoA [endoplasmic reticulum]
   Genes: SOAT2

256. (No2)
   1.4172e-07 prot_O75908 [cytosol] + pmet_HMR_3658 [endoplasmic reticulum] -> cholesterol-ester-15-tetra [endoplasmic reticulum] + CoA [endoplasmic reticulum]
   Genes: SOAT2

257. (No2)
   1.4172e-07 prot_O75908 [cytosol] + pmet_HMR_3657 [endoplasmic reticulum] -> cholesterol-ester-tetraco [endoplasmic reticulum] + CoA [endoplasmic reticulum]
   Genes: SOAT2

258. (No2)
   1.4172e-07 prot_O75908 [cytosol] + pmet_HMR_3656 [endoplasmic reticulum] -> cholesterol-ester-trico [endoplasmic reticulum] + CoA [endoplasmic reticulum]
   Genes: SOAT2

259. (No2)
   1.4172e-07 prot_O75908 [cytosol] + pmet_HMR_3655 [endoplasmic reticulum] -> cholesterol-ester-11-docose [endoplasmic reticulum] + CoA [endoplasmic reticulum]
   Genes: SOAT2

260. (No2)
   1.4172e-07 prot_O75908 [cytosol] + pmet_HMR_3654 [endoplasmic reticulum] -> cholesterol-ester-13-docose [endoplasmic reticulum] + CoA [endoplasmic reticulum]
   Genes: SOAT2

261. (No2)
   1.4172e-07 prot_O75908 [cytosol] + pmet_HMR_3653 [endoplasmic reticulum] -> cholesterol-ester-docosa [endoplasmic reticulum] + CoA [endoplasmic reticulum]
   Genes: SOAT2

262. (No2)
   1.4172e-07 prot_O75908 [cytosol] + pmet_HMR_3652 [endoplasmic reticulum] -> cholesterol-ester-heneico [endoplasmic reticulum] + CoA [endoplasmic reticulum]
   Genes: SOAT2

263. (No2)
   1.4172e-07 prot_O75908 [cytosol] + pmet_HMR_3651 [endoplasmic reticulum] -> cholesterol-ester-5,8,11-eico [endoplasmic reticulum] + CoA [endoplasmic reticulum]
   Genes: SOAT2

264. (No2)
   1.4172e-07 prot_O75908 [cytosol] + pmet_HMR_3650 [endoplasmic reticulum] -> cholesterol-ester-8,11-eico [endoplasmic reticulum] + CoA [endoplasmic reticulum]
   Genes: SOAT2

265. (No2)
   1.4172e-07 prot_O75908 [cytosol] + pmet_HMR_3649 [endoplasmic reticulum] -> cholesterol-ester-9-eicose [endoplasmic reticulum] + CoA [endoplasmic reticulum]
   Genes: SOAT2

266. (No2)
   1.4172e-07 prot_O75908 [cytosol] + pmet_HMR_3648 [endoplasmic reticulum] -> cholesterol-ester-11-eico [endoplasmic reticulum] + CoA [endoplasmic reticulum]
   Genes: SOAT2

267. (No2)
   1.4172e-07 prot_O75908 [cytosol] + pmet_HMR_3647 [endoplasmic reticulum] -> cholesterol-ester-13-eicose [endoplasmic reticulum] + CoA [endoplasmic reticulum]
   Genes: SOAT2

268. (No2)
   1.4172e-07 prot_O75908 [cytosol] + pmet_HMR_3646 [endoplasmic reticulum] -> cholesterol-ester-eico [endoplasmic reticulum] + CoA [endoplasmic reticulum]
   Genes: SOAT2

269. (No2)
   1.4172e-07 prot_O75908 [cytosol] + pmet_HMR_3645 [endoplasmic reticulum] -> cholesterol-ester-nanode [endoplasmic reticulum] + CoA [endoplasmic reticulum]
   Genes: SOAT2

270. (No2)
   1.4172e-07 prot_O75908 [cytosol] + pmet_HMR_3644 [endoplasmic reticulum] -> cholesterol-ester-6,9-octa [endoplasmic reticulum] + CoA [endoplasmic reticulum]
   Genes: SOAT2

271. (No2)
   1.4172e-07 prot_O75908 [cytosol] + pmet_HMR_3643 [endoplasmic reticulum] -> cholesterol-ester-7-octade [endoplasmic reticulum] + CoA [endoplasmic reticulum]
   Genes: SOAT2

272. (No2)
   1.4172e-07 prot_O75908 [cytosol] + pmet_HMR_3642 [endoplasmic reticulum] -> cholesterol-ester-9-octa [endoplasmic reticulum] + CoA [endoplasmic reticulum]
   Genes: SOAT2

273. (No2)
   1.4172e-07 prot_O75908 [cytosol] + pmet_HMR_3641 [endoplasmic reticulum] -> cholesterol-ester-ol [endoplasmic reticulum] + CoA [endoplasmic reticulum]
   Genes: SOAT2

274. (No2)
   1.4172e-07 prot_O75908 [cytosol] + pmet_HMR_3640 [endoplasmic reticulum] -> cholesterol-ester-cis-vac [endoplasmic reticulum] + CoA [endoplasmic reticulum]
   Genes: SOAT2

275. (No2)
   1.4172e-07 prot_O75908 [cytosol] + pmet_HMR_3639 [endoplasmic reticulum] -> cholesterol-ester-13-octade [endoplasmic reticulum] + CoA [endoplasmic reticulum]
   Genes: SOAT2

276. (No2)
   1.4172e-07 prot_O75908 [cytosol] + pmet_HMR_3638 [endoplasmic reticulum] -> cholesterol-ester-stea [endoplasmic reticulum] + CoA [endoplasmic reticulum]
   Genes: SOAT2

277. (No2)
   1.4172e-07 prot_O75908 [cytosol] + pmet_HMR_3637 [endoplasmic reticulum] -> cholesterol-ester-9-heptade [endoplasmic reticulum] + CoA [endoplasmic reticulum]
   Genes: SOAT2

278. (No2)
   1.4172e-07 prot_O75908 [cytosol] + pmet_HMR_3636 [endoplasmic reticulum] -> cholesterol-ester-10-hepta [endoplasmic reticulum] + CoA [endoplasmic reticulum]
   Genes: SOAT2

279. (No2)
   1.4172e-07 prot_O75908 [cytosol] + pmet_HMR_3635 [endoplasmic reticulum] -> cholesterol-ester-hepta [endoplasmic reticulum] + CoA [endoplasmic reticulum]
   Genes: SOAT2

280. (No2)
   1.4172e-07 prot_O75908 [cytosol] + pmet_HMR_3634 [endoplasmic reticulum] -> cholesterol-ester-palmn [endoplasmic reticulum] + CoA [endoplasmic reticulum]
   Genes: SOAT2

281. (No2)
   1.4172e-07 prot_O75908 [cytosol] + pmet_HMR_3633 [endoplasmic reticulum] -> cholesterol-ester-7-hexa [endoplasmic reticulum] + CoA [endoplasmic reticulum]
   Genes: SOAT2

282. (No2)
   1.4172e-07 prot_O75908 [cytosol] + pmet_HMR_3632 [endoplasmic reticulum] -> cholesterol-ester-palm [endoplasmic reticulum] + CoA [endoplasmic reticulum]
   Genes: SOAT2

283. (No2)
   1.4172e-07 prot_O75908 [cytosol] + pmet_HMR_3631 [endoplasmic reticulum] -> cholesterol-ester-penta [endoplasmic reticulum] + CoA [endoplasmic reticulum]
   Genes: SOAT2

284. (No2)
   1.4172e-07 prot_O75908 [cytosol] + pmet_HMR_3630 [endoplasmic reticulum] -> cholesterol-ester-5-tetra [endoplasmic reticulum] + CoA [endoplasmic reticulum]
   Genes: SOAT2

285. (No2)
   1.4172e-07 prot_O75908 [cytosol] + pmet_HMR_3629 [endoplasmic reticulum] -> cholesterol-ester-7-tetrade [endoplasmic reticulum] + CoA [endoplasmic reticulum]
   Genes: SOAT2

286. (No2)
   1.4172e-07 prot_O75908 [cytosol] + pmet_HMR_3628 [endoplasmic reticulum] -> cholesterol-ester-9-tetrade [endoplasmic reticulum] + CoA [endoplasmic reticulum]
   Genes: SOAT2

287. (No2)
   1.4172e-07 prot_O75908 [cytosol] + pmet_HMR_3627 [endoplasmic reticulum] -> cholesterol-ester-myrist [endoplasmic reticulum] + CoA [endoplasmic reticulum]
   Genes: SOAT2

288. (No2)
   1.4172e-07 prot_O75908 [cytosol] + pmet_HMR_3626 [endoplasmic reticulum] -> cholesterol-ester-tridec [endoplasmic reticulum] + CoA [endoplasmic reticulum]
   Genes: SOAT2

289. (No2)
   pmet_HMR_3625 [endoplasmic reticulum] + 1.4172e-07 prot_O75908 [cytosol] -> cholesterol-ester-laur [endoplasmic reticulum] + CoA [endoplasmic reticulum]
   Genes: SOAT2

290. (No1)
   cholesterol-ester-tridec [lysosome] + H2O [lysosome] + 4.2735e-07 prot_P38571 [cytosol] -> cholesterol [lysosome] + H+ [lysosome] + tridecylic acid [lysosome]
   Genes: LIPA

291. (No1)
   cholesterol-ester-penta [lysosome] + H2O [lysosome] + 4.2735e-07 prot_P38571 [cytosol] -> cholesterol [lysosome] + H+ [lysosome] + pentadecylic acid [lysosome]
   Genes: LIPA

292. (No1)
   cholesterol-ester-palm [lysosome] + H2O [lysosome] + 4.2735e-07 prot_P38571 [cytosol] -> cholesterol [lysosome] + H+ [lysosome] + palmitate [lysosome]
   Genes: LIPA

293. (No1)
   cholesterol-ester-palmn [lysosome] + H2O [lysosome] + 4.2735e-07 prot_P38571 [cytosol] -> cholesterol [lysosome] + H+ [lysosome] + palmitolate [lysosome]
   Genes: LIPA

294. (No1)
   cholesterol-ester-stea [lysosome] + H2O [lysosome] + 4.2735e-07 prot_P38571 [cytosol] -> cholesterol [lysosome] + H+ [lysosome] + stearate [lysosome]
   Genes: LIPA

295. (No1)
   cholesterol-ester-ol [lysosome] + H2O [lysosome] + 4.2735e-07 prot_P38571 [cytosol] -> cholesterol [lysosome] + H+ [lysosome] + oleate [lysosome]
   Genes: LIPA

296. (No1)
   cholesterol-ester-nanode [lysosome] + H2O [lysosome] + 4.2735e-07 prot_P38571 [cytosol] -> cholesterol [lysosome] + H+ [lysosome] + nonadecylic acid [lysosome]
   Genes: LIPA

297. (No1)
   cholesterol-ester-trico [lysosome] + H2O [lysosome] + 4.2735e-07 prot_P38571 [cytosol] -> cholesterol [lysosome] + H+ [lysosome] + tricosanoic acid [lysosome]
   Genes: LIPA

298. (No1)
   cholesterol-ester-tetraco [lysosome] + H2O [lysosome] + 4.2735e-07 prot_P38571 [cytosol] -> cholesterol [lysosome] + H+ [lysosome] + lignocerate [lysosome]
   Genes: LIPA